L-threonine biosynthesis in Desulfonispora thiosulfatigenes DSM 11270

Class: Amino-acid biosynthesis. Proteins placed by automatic annotation (unreviewed entries).

Sub-pathway: L-threonine from L-aspartate
Step 1 of 5: aspartate kinase (EC 2.7.2.4). Genes: SAMN00017405_0228 (A0A1W1VMI6), SAMN00017405_0218 (A0A1W1VMN6)
  L-aspartate + ATP = 4-phospho-L-aspartate + ADP [RHEA:23776]
Step 2 of 5: aspartate-semialdehyde dehydrogenase (EC 1.2.1.11). Genes: asd (SAMN00017405_0227, A0A1W1VMC3)
  L-aspartate 4-semialdehyde + phosphate + NADP(+) = 4-phospho-L-aspartate + NADPH + H(+) [RHEA:24284]
Step 3 of 5: homoserine dehydrogenase (EC 1.1.1.3). Genes: SAMN00017405_0216 (A0A1W1VMD9)
  L-homoserine + NADP(+) = L-aspartate 4-semialdehyde + NADPH + H(+) [RHEA:15761]
Step 4 of 5: homoserine kinase (EC 2.7.1.39). Genes: thrB (SAMN00017405_0217, A0A1W1VMD4)
  L-homoserine + ATP = O-phospho-L-homoserine + ADP + H(+) [RHEA:13985]
